Urea degradation in Priestia megaterium NBRC 15308 = ATCC 14581

Class: Nitrogen metabolism. Proteins placed by automatic annotation (unreviewed entries).

Sub-pathway: CO(2) and NH(3) from urea (urease route)
Step 1 of 1: urease (EC 3.5.1.5). Genes: ureA (BG04_5494, A0A0B6AR96), ureC (BG04_5492, A0A0B6ASJ3), ureB (BG04_5493, A0A0B6AT16)
  urea + 2 H2O + H(+) = hydrogencarbonate + 2 NH4(+) [RHEA:20557]
